# Photosynthesis > photophosphorylation > photosystem II > photosynthetic acclimation > non-photochemical quenching (NPQ)

Organism: Solanum lycopersicum
Source: MapMan bin assignment (MapMan store resource 539)

Photosynthesis > photophosphorylation > photosystem II > photosynthetic acclimation > non-photochemical quenching (NPQ) > qE/qZ-type quenching (9):
- cemA (chloroplast envelope membrane protein)
- LOC101265901 (ycf20-like protein)
- psbS (photosystem II subunit S)
- Solyc00g500020
- Solyc00g500067
- Solyc01g097860
- Solyc07g042820
- VDE (violaxanthin de-epoxidase)
- ZEP (zeaxanthin epoxidase, chloroplastic)

Photosynthesis > photophosphorylation > photosystem II > photosynthetic acclimation > non-photochemical quenching (NPQ) > qH-type antenna quenching (4):
LOC101251929, LOC101252214, LOC101253410, LOC101260607

Identifier: 1.1.1.5.3
Parent bin: Photosynthesis > photophosphorylation > photosystem II > photosynthetic acclimation
Child terms with annotated genes: Photosynthesis > photophosphorylation > photosystem II > photosynthetic acclimation > non-photochemical quenching (NPQ) > qE/qZ-type quenching (9); Photosynthesis > photophosphorylation > photosystem II > photosynthetic acclimation > non-photochemical quenching (NPQ) > qH-type antenna quenching (4)
